MapMan bin: Protein biosynthesis > translation initiation > Pre-Initiation Complex (PIC) module > eIF2 Met-tRNA binding factor activity
Species: Erigeron canadensis
Database: MapMan bin assignment (PLAZA 5.0)
Identifier: 17.4.1.2
Parent bin: Protein biosynthesis > translation initiation > Pre-Initiation Complex (PIC) module
Child terms with annotated genes: Protein biosynthesis > translation initiation > Pre-Initiation Complex (PIC) module > eIF2 Met-tRNA binding factor activity > eIF2 Met-tRNA binding factor complex (8); Protein biosynthesis > translation initiation > Pre-Initiation Complex (PIC) module > eIF2 Met-tRNA binding factor activity > eIF2-GTP hydrolysis activating factor (eIF5) (3); Protein biosynthesis > translation initiation > Pre-Initiation Complex (PIC) module > eIF2 Met-tRNA binding factor activity > eIF2-GDP recycling complex (eIF2B) (7); Protein biosynthesis > translation initiation > Pre-Initiation Complex (PIC) module > eIF2 Met-tRNA binding factor activity > eIF2-regulatory factor (eIF5C) (1); Protein biosynthesis > translation initiation > Pre-Initiation Complex (PIC) module > eIF2 Met-tRNA binding factor activity > eIF2-alpha kinase (GCN2) (1); Protein biosynthesis > translation initiation > Pre-Initiation Complex (PIC) module > eIF2 Met-tRNA binding factor activity > eIF2-alpha kinase co-activator (ILITHYIA/GCN1) (1); Protein biosynthesis > translation initiation > Pre-Initiation Complex (PIC) module > eIF2 Met-tRNA binding factor activity > eIF2-alpha kinase regulator (GCN20) (1)

Protein biosynthesis > translation initiation > Pre-Initiation Complex (PIC) module > eIF2 Met-tRNA binding factor activity > eIF2 Met-tRNA binding factor complex (8):
ECA236G0066, ECA236G2907, ECA240G1705, ECA240G1836, ECA240G4330, ECA247G0787, ECA247G3101, ECA248G3947

Protein biosynthesis > translation initiation > Pre-Initiation Complex (PIC) module > eIF2 Met-tRNA binding factor activity > eIF2-GTP hydrolysis activating factor (eIF5) (3):
ECA232G3237 ECA233G4772 ECA232G2411

Protein biosynthesis > translation initiation > Pre-Initiation Complex (PIC) module > eIF2 Met-tRNA binding factor activity > eIF2-GDP recycling complex (eIF2B) (7):
ECA246G5105 ECA246G2136 ECA247G2052 ECA246G4181 ECA233G5140 ECA238G4724 ECA232G4813

Protein biosynthesis > translation initiation > Pre-Initiation Complex (PIC) module > eIF2 Met-tRNA binding factor activity > eIF2-regulatory factor (eIF5C) (1):
- ECA238G1935

Protein biosynthesis > translation initiation > Pre-Initiation Complex (PIC) module > eIF2 Met-tRNA binding factor activity > eIF2-alpha kinase (GCN2) (1):
ECA240G0242

Protein biosynthesis > translation initiation > Pre-Initiation Complex (PIC) module > eIF2 Met-tRNA binding factor activity > eIF2-alpha kinase co-activator (ILITHYIA/GCN1) (1):
- ECA232G1705

Protein biosynthesis > translation initiation > Pre-Initiation Complex (PIC) module > eIF2 Met-tRNA binding factor activity > eIF2-alpha kinase regulator (GCN20) (1):
- ECA233G2785
